L-proline biosynthesis III

Organism: Zea mays Il14H
Source: MaizeGDB_E2P2_Il14H E2P2 pathway table (computationally predicted pathway/genome database)

Identifier: PWY-3341
Pathway class: L-proline Biosynthesis
Evidence in the reference record: experimental
References: PMID 8022935, 1384052, 9576796, 8103048, 15032841, 12602867, 14742440

Summary (from the reference record of this pathway):
In addition to be a major constituent of proteins, proline also acts as an osmotic protectant in bacteria, plants and animals that are under osmotic stress. In Arabidopsis, proline can account for up to 20% of the free amino acid pool after salt stress[PMID 8022935]. There are two alternative routes in proline biosynthesis in higher plants: the ornithine and the glutamate pathways. It is also known that, as in plants, both ornithine and glutamate are precursors of proline biosynthesis in microorganisms and mammals. The plant glutamate pathway differs from that in bacteria and human. In bacteria and human, the conversion of glutamate to glutamate-5-semialdehyde (GSA) is catalyzed by two enzymes via two consecutive reactions, whereas, in higher plants the conversion is catalyzed by a bi-functional enzyme in a single reaction[PMID 1384052]. Many research activities have been devoted to understand the relative contributions of the two alternative pathways to the increased proline accumulations under stress. Measurement of free proline content and gene expression and enzyme activity levels from salt-stress treated plants[PMID 9576796] showed that in young Arabidopsis plants, both the ornithine and the glutamate pathways contribute to the increase of proline level during osmotic stress, whereas, in adult plants, only the glutamate pathway plays an important role in proline accumulation. The decreased ornithine aminotransferase (OAT) and increased pyrroline-5-carboxylate synthetase (P5CS) transcripts level in salt-stressed month bean plants suggested that the glutamate pathway is the major contributor in proline accumulation upon osmotic stress[PMID 8103048]. The same study also found that the glutamate pathway is upregulated under nitrogen limitation, whereas, the ornithine pathway is prominent under high nitrogen input. Studies of transcripts level of P5CS and OAT and their correlations with the free proline content in Medicago, however, suggested that both the ornithine and the glutamate pathways contribute to the osmotic stress-induced proline accumulation[PMID 15032841]. Abscisic acid (ABA) and salt stress stimulate proline biosynthesis in plants[PMID 12602867]. On the other hand, phospholipase D (PLD) was shown a negative regulator of proline biosynthesis in Arabidopsis thaliana[PMID 14742440]. The first reaction catalyzed by P5CS is the rate-limiting step. P5CS is primarily regulated at the transcriptional level[PMID 9351242].

Reaction steps:
1. L-glutamate + ATP => γ-L-glutamyl 5-phosphate + ADP (EC 2.7.2.11; GLUTKIN-RXN)
   enzyme: glutamate 5-kinase, encoded by Zm00028ab141040, Zm00028ab189600, Zm00028ab297320, Zm00028ab356750, Zm00028ab377330, Zm00028ab430650
2. γ-L-glutamyl 5-phosphate + NADPH + H+ => L-glutamate 5-semialdehyde + phosphate + NADP+ (EC 1.2.1.41; GLUTSEMIALDEHYDROG-RXN)
   enzyme: glutamate-5-semialdehyde dehydrogenase, encoded by Zm00028ab141040, Zm00028ab189600, Zm00028ab297320, Zm00028ab356750, Zm00028ab377330, Zm00028ab430650
3. L-ornithine + 2-oxoglutarate => L-glutamate + L-glutamate 5-semialdehyde (EC 2.6.1.13; ORNITHINE-GLU-AMINOTRANSFERASE-RXN)
   enzyme: ornithine aminotransferase, encoded by Zm00028ab051310
4. L-glutamate 5-semialdehyde <=> H+ + H2O + (S)-1-pyrroline-5-carboxylate (SPONTPRO-RXN; spontaneous)
   follows step 2
5. (S)-1-pyrroline-5-carboxylate + NAD(P)H + 2 H+ => L-proline + NAD(P)+ (EC 1.5.1.2; PYRROLINECARBREDUCT-RXN)
   enzyme: pyrroline-5-carboxylate reductase, encoded by Zm00028ab144470

Genes (8): Zm00028ab141040, Zm00028ab189600, Zm00028ab297320, Zm00028ab356750, Zm00028ab377330, Zm00028ab430650, Zm00028ab051310, Zm00028ab144470
